Solute transport > carrier-mediated transport > ZIP family > metal cation transporter (ZTP)
Chlamydomonas reinhardtii, MapMan bin assignment (PLAZA 5.0)

Identifier: 24.2.11.4
Parent bin: Solute transport > carrier-mediated transport > ZIP family

Genes assigned to this bin (5):
- CHLRE_01g066187v5 (uncharacterized protein)
- CHLRE_03g189550v5 (uncharacterized protein)
- CHLRE_09g392060v5 (uncharacterized protein)
- CHLRE_12g530350v5 (uncharacterized protein)
- CHLRE_12g530400v5 (uncharacterized protein)
